beta-Lactam resistance - Alcaligenes aquatilis
KEGG pathway aaqu01501
Organism: Alcaligenes aquatilis (Prokaryotes > Bacteria > Betaproteobacteria > Alcaligenes)
Genes are placed on KEGG's reference pathway by orthology. The organism may not use every step.
Only part of this genome's gene assignments is listed here.
Class: Human Diseases > Drug resistance: antimicrobial

## Interactions and regulation (reference wiring, genes placed by orthology)
* Key: -> activation, -| inhibition, => induced expression, =| repressed expression, --- binding, -+- dissociation, ..> indirect effect, -/- lost interaction, ... state change.
* bla -| beta-Lactam antibiotics
* beta-Lactam antibiotics -| D3M96_19190 [mrcA]; mrdA; D3M96_04680 [ftsI]; the complex of D3M96_11220 [acrB]/D3M96_16135 [acrB] + D3M96_11225 [acrA]/D3M96_16140 [acrA] + D3M96_14910 [oprM]

## Genes
* D3M96_12660: beta-N-acetylhexosaminidase [K01207; EC 3.2.1.52]
* D3M96_11225: efflux RND transporter periplasmic adaptor subunit [K03585]
* D3M96_16140: efflux RND transporter periplasmic adaptor subunit [K03585]
* D3M96_04680: penicillin-binding protein 2 [K03587; EC 3.4.16.4]
* D3M96_19190: PBP1A family penicillin-binding protein [K05366; EC 2.4.99.28, 3.4.16.4]
* mrdA (D3M96_17000): penicillin-binding protein 2 [K05515; EC 3.4.16.4]
* bla (D3M96_12550): class A beta-lactamase [K17836; EC 3.5.2.6]
* D3M96_11220: multidrug efflux RND transporter permease subunit [K18138]
* D3M96_16135: efflux RND transporter permease subunit [K18138]
* D3M96_14910: efflux transporter outer membrane subunit [K18139]
